Organism: Saliniradius amylolyticus. Proteins placed by automatic annotation (unreviewed entries).

Sub-pathway: ADP-L-glycero-beta-D-manno-heptose from D-glycero-beta-D-manno-heptose 7-phosphate
Step 1 of 4: D-glycero-beta-D-manno-heptose-7-phosphate kinase (EC 2.7.1.167); D-glycero-beta-D-manno-heptose 1-phosphate adenylyltransferase (EC 2.7.7.70). Genes: gmhC (HMF8227_02392, A0A2S2E5B2)
  D-glycero-beta-D-manno-heptose 7-phosphate + ATP = D-glycero-beta-D-manno-heptose 1,7-bisphosphate + ADP + H(+) [RHEA:27473]
  D-glycero-beta-D-manno-heptose 1-phosphate + ATP + H(+) = ADP-D-glycero-beta-D-manno-heptose + diphosphate [RHEA:27465]

Pathway: ADP-L-glycero-beta-D-manno-heptose biosynthesis (nucleotide-sugar biosynthesis) in Saliniradius amylolyticus.
